Organism: Dictyostelium purpureum. Proteins placed by automatic annotation (unreviewed entries).

Sub-pathway: allantoate from (S)-allantoin
Step 1 of 1: allantoinase (EC 3.5.2.5). Genes: DICPUDRAFT_57406 (F0ZVS5)
  (S)-allantoin + H2O = allantoate + H(+) [RHEA:17029]

Pathway: (S)-allantoin degradation (nitrogen metabolism) in Dictyostelium purpureum.
